# Asthma - Vulpes vulpes (red fox)
KEGG pathway vvp05310
Organism: Vulpes vulpes (red fox) (Eukaryotes > Animals > Mammals > Carnivora)
The steps and any description are KEGG's general ones. This genome's genes are matched to them by orthology.
Class: Human Diseases > Immune disease

Asthma is a complex syndrome with many clinical phenotypes in both adults and children. Its major characteristics include a variable degree of airflow obstruction, bronchial hyperresponsiveness, and airway inflammation. Inhaled allergens encounter antigen presenting cells (APC) that line the airway. Upon recognition of the antigen and activation by APC, naive T cells differentiate into TH2 cells. Activated TH2 stimulate the formation of IgE by B cells. IgE molecules bind to IgE receptors located on mast cells. The crosslinking of mast-cell-bound IgE by allergens leads to the release of biologically active mediators (histamine, leukotrienes) by means of degranulation and, so, to the immediate symptoms of allergy. Mast cells also release chemotactic factors that contribute to the recruitment of inflammatory cells, particularly eosinophils, whose proliferation and differentiation from bone marrow progenitors is promoted by IL-5. The activation of eosinophils leads to release of toxic granules and oxygen free radicals that lead to tissue damage and promote the development of chronic inflammation.

Interactions and regulation (reference wiring, genes placed by orthology):
- Key: -> activation, -| inhibition, => induced expression, =| repressed expression, --- binding, -+- dissociation, ..> indirect effect, -/- lost interaction, ... state change.
- CD40LG -> CD40
- 112912798 [IGH] --- FCER1A group (FCER1A, FCER1G, 112935035 [MS4A2], 112935038 [MS4A2])

Genes:
- TNF (112913803): tumor necrosis factor [K03156]
- CD40 (112931927): tumor necrosis factor receptor superfamily member 5 isoform X1 [K03160]
- CD40LG (112911361): CD40 ligand [K03161]
- IL5 (112917083): interleukin 5 [K05428]
- IL4 (112917033): interleukin 4 [K05430]
- IL9 (112916990): interleukin 9 [K05432]
- IL13 (112917155): interleukin 13 [K05435]
- IL10 (112910982): interleukin-10 [K05443]
- 112912663: HLA class II histocompatibility antigen, DQ alpha 2 chain-like [K06752]
- 112912664: SLA class II histocompatibility antigen, DQ haplotype C beta chain-like [K06752]
- 112913647: HLA class II histocompatibility antigen, DR alpha chain [K06752]
- 112913648: DLA class II histocompatibility antigen, DR-1 beta chain [K06752]
- 112913861: SLA class II histocompatibility antigen, DQ haplotype C beta chain-like [K06752]
- 112913864: HLA class II histocompatibility antigen, DO beta chain-like [K06752]
- 112913867: HLA class II histocompatibility antigen, DM beta chain [K06752]
- 112913868: HLA class II histocompatibility antigen, DM alpha chain isoform X1 [K06752]
- 112914136: LOW QUALITY PROTEIN: RLA class II histocompatibility antigen, DP alpha-1 chain-like [K06752]
- 112914199: HLA class II histocompatibility antigen, DO alpha chain [K06752]
- 112912798: Ig heavy chain Mem5-like [K06856]
- FCER1G (112910088): high affinity immunoglobulin epsilon receptor subunit gamma [K07983]
- FCER1A (112910053): high affinity immunoglobulin epsilon receptor subunit alpha [K08089]
- 112935035: high affinity immunoglobulin epsilon receptor subunit beta-like [K08090]
- 112935038: membrane-spanning 4-domains subfamily A member 3-like [K08090]
- PRG2 (112930565): bone marrow proteoglycan [K10786]
- EPX (112917917): eosinophil peroxidase [K10788; EC 1.11.1.7]
